A KEGG organism pathway
Organism: Snodgrassella alvi (Prokaryotes > Bacteria > Betaproteobacteria > Snodgrassella)
Genes are placed on KEGG's reference pathway by orthology. The organism may not use every step.
Only part of this genome's gene assignments is listed here.

Reaction sequence 1:
1) Acetyl-CoA <=> Acetyl phosphate. Acetyl-CoA + Orthophosphate <=> CoA + Acetyl phosphate (R00230, EC 2.3.1.8). Catalysed by phosphate acetyltransferase: SALWKB2_2052.
2) Acetyl phosphate <=> Acetate. ATP + Acetate <=> ADP + Acetyl phosphate (R00315, EC 2.7.2.1). Catalysed by acetate kinase: SALWKB2_1342.

Reaction sequence 2 (genes listed for only part of it):
1) Acetyl-CoA => Pyruvate. Reaction R01196 or R10866.
2) Pyruvate => Phosphoenolpyruvate. ATP + Pyruvate + H2O <=> AMP + Phosphoenolpyruvate + Orthophosphate (R00199, EC 2.7.9.2). Catalysed by pyruvate, water dikinase: SALWKB2_1047.
3) Phosphoenolpyruvate => Oxaloacetate. Orthophosphate + Oxaloacetate <=> H2O + Phosphoenolpyruvate + CO2 (R00345, EC 4.1.1.31). Catalysed by phosphoenolpyruvate carboxylase: SALWKB2_0198.
4) Oxaloacetate => (S)-Malate. (S)-Malate + NAD+ <=> Oxaloacetate + NADH + H+ (R00342, EC 1.1.1.37). Catalysed by malate dehydrogenase: SALWKB2_1301.
5) (S)-Malate <=> Fumarate. (S)-Malate <=> Fumarate + H2O (R01082, EC 4.2.1.2). Catalysed by fumarate hydratase, class II: SALWKB2_0877.
6) Fumarate <=> Succinate. Quinone + Succinate <=> Hydroquinone + Fumarate (R02164, EC 1.3.5.1). Catalysed by succinate dehydrogenase flavoprotein subunit: SALWKB2_1297; succinate dehydrogenase iron-sulfur subunit: SALWKB2_1296. Alternatively: Succinate + NAD+ <=> Fumarate + NADH + H+ (R00402, EC 1.3.1.6). Catalysed by fumarate reductase (NADH): SALWKB2_0870.
7) Succinate => Succinyl-CoA. Reaction R00405.
8) Succinyl-CoA => 2-Oxoglutarate. Reaction R01197.
9) 2-Oxoglutarate => Isocitrate. Isocitrate + NADP+ <=> 2-Oxoglutarate + CO2 + NADPH + H+ (R00267, EC 1.1.1.42). Catalysed by isocitrate dehydrogenase: SALWKB2_1152.
10) Isocitrate => cis-Aconitate. Isocitrate <=> cis-Aconitate + H2O (R01900, EC 4.2.1.3). Catalysed by aconitate hydratase 2 / 2-methylisocitrate dehydratase: SALWKB2_1276.
11) cis-Aconitate => Citrate. Citrate <=> cis-Aconitate + H2O (R01325, EC 4.2.1.3). Catalysed by aconitate hydratase 2 / 2-methylisocitrate dehydratase: SALWKB2_1276.
12) Citrate => (3S)-Citryl-CoA. Reaction R01322.
13) (3S)-Citryl-CoA => Oxaloacetate + Acetyl-CoA. Reaction R00354.

Further reactions:
- Acetyl-CoA => Malonyl-CoA. ATP + Acetyl-CoA + HCO3- <=> ADP + Orthophosphate + Malonyl-CoA (R00742, EC 6.4.1.2). Catalysed by acetyl-CoA carboxylase, biotin carboxylase subunit: SALWKB2_1615; acetyl-CoA carboxylase carboxyl transferase subunit alpha: SALWKB2_1582; acetyl-CoA carboxylase carboxyl transferase subunit beta: SALWKB2_1811; acetyl-CoA carboxylase biotin carboxyl carrier protein: SALWKB2_1614.
- Acetoacetyl-CoA => Acetyl-CoA. 2 Acetyl-CoA <=> CoA + Acetoacetyl-CoA (R00238, EC 2.3.1.9). Catalysed by acetyl-CoA C-acetyltransferase: SALWKB2_0337, SALWKB2_1752.
- Formate + Tetrahydrofolate => 10-Formyltetrahydrofolate. Tetrahydrofolate + Formate + ATP <=> ADP + Orthophosphate + 10-Formyltetrahydrofolate (R00943, EC 6.3.4.3). Catalysed by formate--tetrahydrofolate ligase: SALWKB2_1705.
- 10-Formyltetrahydrofolate => 5,10-Methenyltetrahydrofolate. 5,10-Methenyltetrahydrofolate + H2O <=> 10-Formyltetrahydrofolate + H+ (R01655, EC 3.5.4.9). Catalysed by methylenetetrahydrofolate dehydrogenase (NADP+) / methenyltetrahydrofolate cyclohydrolase: SALWKB2_0222.
- 5,10-Methenyltetrahydrofolate => 5,10-Methylenetetrahydrofolate. 5,10-Methylenetetrahydrofolate + NADP+ <=> 5,10-Methenyltetrahydrofolate + NADPH (R01220, EC 1.5.1.5). Catalysed by methylenetetrahydrofolate dehydrogenase (NADP+) / methenyltetrahydrofolate cyclohydrolase: SALWKB2_0222.
- 5,10-Methylenetetrahydrofolate => 5-Methyltetrahydrofolate. 5-Methyltetrahydrofolate + NAD+ <=> 5,10-Methylenetetrahydrofolate + NADH + H+ (R07168, EC 1.5.1.54). Catalysed by methylenetetrahydrofolate reductase (NADH): SALWKB2_0142.

This pathway is Carbon fixation pathways in prokaryotes - Snodgrassella alvi.
KEGG pathway salv00720
Class: Metabolism > Energy metabolism

Carbon fixation is an important pathway for autotrophs living in various environments. Plants and cyanobacteria fix CO2 as organic compounds using solar energy mainly by the reductive pentose phosphate cycle (also called Calvin cycle, Calvin-Benson cycle, or Calvin-Benson-Bassham cycle). There are, at least, five additional carbon fixation pathways known to exist in autotrophic bacteria and archaea, which differ in reducing compounds, energy source, and oxygen sensitivity of enzymes. (i) The reductive citric acid cycle (Arnon-Buchanan cycle) is found in microaerophiles and anaerobes, such as green sulfur bacteria. In one complete turn of this cycle, four molecules of CO2 are fixed by the enzymes that are sensitive to oxygen, resulting in the production of one molecule of oxaloacetate, which is itself an intermediate of the cycle. (ii) The reductive acetyl-CoA pathway (Wood-Ljungdahl pathway) is found in strictly anaerobic bacteria and archaea (Proteobacteria, Planctomycetes, Spirochaetes, and Euryarchaeota), some of which are methane-forming. A bifunctional enzyme, carbon monoxide dehydrogenase/acetyl-CoA synthase, catalyzes the reactions from CO2 to CO and from CO2 to a methyl group, and then to generate acetyl-CoA. (iii) The 3-hydroxypropionate bicycle is found in some green non-sulphur bacteria of the family Chloroflexaceae. In one complete turn of this bicycle, three molecules of bicarbonate are converted into one molecule of pyruvate. In addition, this bicycle provides the secondary benefit of useful intermediates for biosynthesis: acetyl-CoA, glyoxylate, and succinyl-CoA. (iv) The hydroxypropionate-hydroxybutyrate cycle is found in aerobic Crenarchaeota, Acidianus, Metallosphaera, and Sulfolobales. Some of the intermediates and the carboxylation reactions are the same as in the 3-hydroxypropionate bicycle. One complete turn of this cycle generates two molecules of acetyl-CoA, one of which is reutilized in the the cycle and the other is removed for cell material biosynthesis. (v) The dicarboxylate-hydroxybutyrate cycle was named after its intermediates: succinate (a kind of dicarboxylate) and hydroxybutyrate. This cycle has been found only in Ignicoccus hospitals, a strictly anaerobic hyperthermophilic archaea. Recent genome study suggests that this cycle may exist in Desulfurococcales (to which Ignicoccus belongs) and Thermoproteales (a taxon close to the origin of archaea). The first half of the cycle, from acetyl-CoA to succinate-CoA, corresponds to the reductive citric acid cycle and the latter half of the cycle, from succinate-CoA to two molecules of acetyl-CoA, corresponds to the hydroxypropionate-hydroxybutyrate cycle.

Modules complete in this genome:
- Phosphate acetyltransferase-acetate kinase pathway, acetyl-CoA => acetate (M00579)
